L-lysine biosynthesis via DAP pathway in Coptis chinensis

Class: Amino-acid biosynthesis. Proteins placed by automatic annotation (unreviewed entries).

Sub-pathway: (S)-tetrahydrodipicolinate from L-aspartate
Step 1 of 4: aspartate kinase (EC 2.7.2.4). Genes: IFM89_007666 (A0A835HRK8)
  L-aspartate + ATP = 4-phospho-L-aspartate + ADP [RHEA:23776]
Step 1 of 4: aspartate kinase (EC 2.7.2.4); homoserine dehydrogenase (EC 1.1.1.3). Genes: IFM89_037016 (A0A835LQC7), IFM89_037017 (A0A835LXY1)
  L-aspartate + ATP = 4-phospho-L-aspartate + ADP [RHEA:23776]
  L-homoserine + NADP(+) = L-aspartate 4-semialdehyde + NADPH + H(+) [RHEA:15761]
Step 3 of 4: 4-hydroxy-tetrahydrodipicolinate synthase (EC 4.3.3.7). Genes: IFM89_011632 (A0A835MEW4)
  L-aspartate 4-semialdehyde + pyruvate = (2S,4S)-4-hydroxy-2,3,4,5-tetrahydrodipicolinate + H2O + H(+) [RHEA:34171]

Sub-pathway: DL-2,6-diaminopimelate from LL-2,6-diaminopimelate
Step 1 of 1: diaminopimelate epimerase (EC 5.1.1.7). Genes: IFM89_029767 (A0A835IEF6)
  (2S,6S)-2,6-diaminopimelate = meso-2,6-diaminopimelate [RHEA:15393]
